# Galactose metabolism - Roseomonas fluvialis
KEGG pathway rfl00052
Organism: Roseomonas fluvialis (Prokaryotes > Bacteria > Alphaproteobacteria > Roseomonas)
Projected from a reference pathway through KEGG orthologs, so not all of it need apply to this organism.
Only part of this genome's gene assignments is listed here.
Class: Metabolism > Carbohydrate metabolism

Galactose degradation, Leloir pathway, galactose => alpha-D-glucose-1P (module M00632, partly present)
1) D-Galactose <=> alpha-D-Galactose (R10619, EC 5.1.3.3). Catalysed by aldose 1-epimerase: Rmf_41680.
2) alpha-D-Galactose => alpha-D-Galactose 1-phosphate. Reaction R01092.
3) alpha-D-Galactose 1-phosphate + UDP-glucose <=> UDP-alpha-D-galactose + D-Glucose 1-phosphate. Reaction R00955.
4) UDP-alpha-D-galactose <=> UDP-glucose. UDP-glucose <=> UDP-alpha-D-galactose (R00291, EC 5.1.3.2). Catalysed by UDP-glucose 4-epimerase: Rmf_38550.

Further reactions
- D-Galactonate => 2-Dehydro-3-deoxy-D-galactonate. D-Galactonate <=> 2-Dehydro-3-deoxy-D-galactonate + H2O (R03033, EC 4.2.1.6). Catalysed by galactonate dehydratase: Rmf_07180.
- 2-Dehydro-3-deoxy-D-galactonate => 2-Dehydro-3-deoxy-6-phospho-D-galactonate. ATP + 2-Dehydro-3-deoxy-D-galactonate <=> ADP + 2-Dehydro-3-deoxy-6-phospho-D-galactonate (R03387, EC 2.7.1.58). Catalysed by 2-dehydro-3-deoxygalactonokinase: dgoK (Rmf_30430).
- D-Glucose 1-phosphate <=> UDP-glucose. UTP + D-Glucose 1-phosphate <=> Diphosphate + UDP-glucose (R00289, EC 2.7.7.9). Catalysed by UTP--glucose-1-phosphate uridylyltransferase: Rmf_38790.
